EMBL GEMs Nocardia carnea NBRC 14403: Nucleotide Salvage Pathway
Organism: Nocardia carnea NBRC 14403
96 reactions and 66 genes.
The model file names no subsystems; reactions are grouped by the subsystem or pathway that their identifiers have in BiGG, VMH, KEGG or MetaCyc, so a group may be only a fragment of its pathway.

1. Adenosine deaminase, EC 3.5.4.4
   Adenosine + H+ + H2O => Inosine + Ammonium  (cytosol)
   Genes: ON22_RS04520 [WP_033244332_1]

2. Inosine hydrolase, EC 3.2.2.8
   H2O + Inosine => Hypoxanthine + D-Ribose  (cytosol)
   Genes: ON22_RS11465 [WP_033246188_1]

3. Hypoxanthine dehydrogenase, EC 1.17.1.4
   H2O + Hypoxanthine + NAD+ => H+ + NADH + Xanthine  (cytosol)
   Genes: ON22_RS15245 [WP_033242610_1]

4. Purine-nucleoside phosphorylase (Xanthosine), EC 2.4.2.1
   Phosphate + Xanthosine <=> Alpha-D-Ribose 1-phosphate + Xanthine  (cytosol)
   Genes: WP_033244349.1

5. Purine-nucleoside phosphorylase (Adenosine), EC 2.4.2.1
   Adenosine + Phosphate <=> Adenine + Alpha-D-Ribose 1-phosphate  (cytosol)
   Genes: WP_033244349.1

6. Adenine deaminase, EC 3.5.4.2
   Adenine + H+ + H2O => Hypoxanthine + Ammonium  (cytosol)
   Genes: WP_033246876.1

7. Hypoxanthine phosphoribosyltransferase (Hypoxanthine), EC 2.4.2.8
   Hypoxanthine + 5-Phospho-alpha-D-ribose 1-diphosphate => IMP + Diphosphate  (cytosol)
   Genes: hpt [WP_033243957_1]

8. Purine-nucleoside phosphorylase (Inosine), EC 2.4.2.15
   Inosine + Phosphate <=> Hypoxanthine + Alpha-D-Ribose 1-phosphate  (cytosol)
   Genes: WP_033244349.1

9. Purine-nucleoside phosphorylase (Deoxyinosine), EC 2.4.2.4
   Deoxyinosine + Phosphate <=> 2-Deoxy-D-ribose 1-phosphate + Hypoxanthine  (cytosol)
   Genes: WP_033244349.1

10. Purine-nucleoside phosphorylase (Deoxyadenosine), EC 2.4.2.1
   Deoxyadenosine + Phosphate <=> 2-Deoxy-D-ribose 1-phosphate + Adenine  (cytosol)
   Genes: WP_033244349.1

11. Purine-nucleoside phosphorylase (Deoxyguanosine), EC 2.4.2.4
   Deoxyguanosine + Phosphate <=> 2-Deoxy-D-ribose 1-phosphate + Guanine  (cytosol)
   Genes: WP_033244349.1

12. Thymidine phosphorylase, EC 2.4.2.4
   Phosphate + Thymidine <=> 2-Deoxy-D-ribose 1-phosphate + Thymine  (cytosol)
   Genes: WP_081595324.1

13. Purine-nucleoside phosphorylase (Guanosine), EC 2.4.2.15
   Guanosine + Phosphate <=> Guanine + Alpha-D-Ribose 1-phosphate  (cytosol)
   Genes: WP_033244349.1

14. Adenine phosphoribosyltransferase, EC 2.4.2.8
   Adenine + 5-Phospho-alpha-D-ribose 1-diphosphate => AMP + Diphosphate  (cytosol)
   Genes: ON22_RS16125 [WP_033241567_1]

15. Xanthine dehydrogenase, EC 1.17.1.4
   H2O + NAD+ + Xanthine => H+ + NADH + Urate  (cytosol)
   Genes: ON22_RS15245 [WP_033242610_1] or WP_086007770.1

16. Adenylate kinase, EC 2.7.4.3
   AMP + ATP <=> 2 ADP  (cytosol)
   Genes: ON22_RS03990 [WP_033244273_1]

17. Adentylate kinase (GTP), EC 2.7.4.4
   AMP + GTP <=> ADP + GDP  (cytosol)
   Genes: ON22_RS03990 [WP_033244273_1]

18. Adenylate cyclase, EC 4.6.1.1
   ATP => CAMP + Diphosphate  (cytosol)
   Genes: odhI [WP_030520553_1] or ON22_RS03270 [WP_033244171_1] or ON22_RS31180 [WP_033245715_1] or ON22_RS24685 [WP_033246663_1]

19. 3',5'-cyclic-nucleotide phosphodiesterase, EC 3.1.4.53
   CAMP + H2O => AMP + H+  (cytosol)
   Genes: WP_033244158.1

20. Adenosine kinase, EC 2.7.1.74
   Adenosine + ATP => ADP + AMP + H+  (cytosol)
   Genes: ON22_RS09025 [WP_033245070_1]

21. ADPribose diphosphatase, EC 3.6.1.13
   ADPribose + H2O => AMP + 2 H+ + Alpha-D-Ribose 5-phosphate  (cytosol)
   Genes: ON22_RS28720 [WP_033247663_1] or WP_081595479.1 or WP_086007697.1

22. Ap4A synthetase, EC 2.7.7
   2 ATP + H+ => P1,P4-Bis(5'-adenosyl) tetraphosphate + Diphosphate  (cytosol)
   Genes: lysS [WP_051157081_1]

23. Ap4A hydrolase, EC 3.6.1.41
   P1,P4-Bis(5'-adenosyl) tetraphosphate + H2O => 2 ADP + 2 H+  (cytosol)
   Genes: ON22_RS06825 [WP_033244681_1] or ON22_RS16235 [WP_051157699_1]

24. ATP amine hydrolysis (spontaneous), EC 3.5.4.18
   ATP + H+ + H2O => ITP + Ammonium  (cytosol)
   Genes: none (spontaneous)

25. Adentylate kinase (ITP)
   AMP + ITP <=> ADP + IDP  (cytosol)
   Genes: ON22_RS03990 [WP_033244273_1]

26. Nucleoside-triphosphatase (ITP), EC 3.6.1.5
   H2O + ITP => H+ + IDP + Phosphate  (cytosol)
   Genes: WP_033243600.1 or rsgA [WP_033244021_1]

27. Nucleoside triphosphate pyrophosphorylase (itp), EC 3.6.1.8
   H2O + ITP => H+ + IMP + Diphosphate  (cytosol)
   Genes: rdgB [WP_033245886_1]

28. Cytosine deaminase, EC 3.5.4.1
   Cytosine + H+ + H2O => Ammonium + Uracil  (cytosol)
   Genes: WP_033243866.1 or ON22_RS05920 [WP_081595365_1]

29. Dihydrouracil dehydrogenase (NAD), EC 1.3.1.1
   5,6-dihydrouracil + NAD+ <=> H+ + NADH + Uracil  (cytosol)

30. Pyrimidine oxygenase
   H+ + NADH + O2 + Uracil => NAD+ + Ureidoacrylate peracid  (cytosol)
   Genes: WP_081595909.1 and WP_086007820.1

31. Peroxyureidoacrylate hydrolase, EC 3.5.1.110
   H2O + Ureidoacrylate peracid => Carbamate + H+ + Peroxyaminoacrylate  (cytosol)
   Genes: ON22_RS12815 [WP_033245793_1] or ON22_RS14840 [WP_081595590_1]

32. Carbamate deaminase, EC 4.2.1.104
   Carbamate + 2 H+ => CO2 + Ammonium  (cytosol)
   Genes: none (spontaneous)

33. Peroxyaminoacrylate reductase
   NADH + Peroxyaminoacrylate => 3-Aminoacrylate + H2O + NAD+  (cytosol)

34. 3-aminoacrylate hydrolase, EC 3.5.1.-
   3-Aminoacrylate + H+ + H2O => Malonate semialdehyde + Ammonium  (cytosol)
   Genes: ON22_RS24020 [WP_033246321_1] or ON22_RS29355 [WP_051158250_1] or ON22_RS30635 [WP_051158308_1]

35. Uracil phosphoribosyltransferase, EC 2.4.2.9
   5-Phospho-alpha-D-ribose 1-diphosphate + Uracil => Diphosphate + UMP  (cytosol)
   Genes: upp [WP_033244347_1] or WP_086007749.1

36. UMP kinase, EC 2.7.4.4
   ATP + UMP <=> ADP + UDP  (cytosol)
   Genes: pyrH [WP_033241386_1] or cmk [WP_051157413_1]

37. Cytidine deaminase, EC 3.5.4.5
   Cytidine + H+ + H2O => Ammonium + Uridine  (cytosol)
   Genes: ON22_RS04540 [WP_033244336_1]

38. Uridine kinase  ATPUridine, EC 2.7.1.48
   ATP + Uridine => ADP + H+ + UMP  (cytosol)
   Genes: WP_086007688.1

39. Uridine kinase (GTP:Uridine), EC 2.7.1.48
   GTP + Uridine => GDP + H+ + UMP  (cytosol)
   Genes: WP_086007688.1

40. ATP:cytidine 5'-phosphotransferase, EC 2.7.1.48
   ATP + Cytidine => ADP + CMP + H+  (cytosol)
   Genes: WP_086007688.1

41. Cytidine kinase (GTP), EC 2.7.1.48
   Cytidine + GTP => CMP + GDP + H+  (cytosol)
   Genes: WP_086007688.1

42. Cytidylate kinase (CMP), EC 2.7.4.25
   ATP + CMP <=> ADP + CDP  (cytosol)
   Genes: cmk [WP_051157413_1]

43. Nucleoside-diphosphate kinase (ATP:CDP), EC 2.7.4.6
   ATP + CDP <=> ADP + CTP  (cytosol)
   Genes: ndk [WP_033244698_1]

44. Nucleoside-triphosphatase (CTP), EC 3.6.1.5
   CTP + H2O => CDP + H+ + Phosphate  (cytosol)
   Genes: WP_033243600.1 or rsgA [WP_033244021_1]

45. Ribonucleoside-diphosphate reductase (CDP), EC 1.17.4.1
   CDP + Reduced thioredoxin => DCDP + H2O + Oxidized thioredoxin  (cytosol)
   Genes: trxA [WP_033245197_1] or trxA [WP_033247252_1] or (nrdE [WP_033241170_1] and nrdF [WP_033241225_1])

46. Cytidylate kinase (dCMP), EC 2.7.4.25
   ATP + DCMP <=> ADP + DCDP  (cytosol)
   Genes: cmk [WP_051157413_1]

47. Nucleoside-diphosphate kinase (ATP:dCDP), EC 2.7.4.6
   ATP + DCDP <=> ADP + DCTP  (cytosol)
   Genes: ndk [WP_033244698_1]

48. DCTP deaminase, EC 3.5.4.13
   DCTP + H+ + H2O => DUTP + Ammonium  (cytosol)
   Genes: dcd [WP_033246476_1]

49. DUTP diphosphatase, EC 3.6.1.23
   DUTP + H2O => DUMP + H+ + Diphosphate  (cytosol)
   Genes: dut [WP_081595624_1] or ON22_RS21930 [WP_081595761_1]

50. Thymidylate synthase, EC 2.1.1.45
   DUMP + 5,10-Methylenetetrahydrofolate => 7,8-Dihydrofolate + DTMP  (cytosol)
   Genes: ON22_RS31870 [WP_033244835_1] or ON22_RS22515 [WP_051157947_1]

51. DTMP kinase, EC 2.7.4.9
   ATP + DTMP <=> ADP + DTDP  (cytosol)
   Genes: ON22_RS20370 [WP_033243240_1]

52. Nucleoside-diphosphate kinase (ATP:dTDP), EC 2.7.4.6
   ATP + DTDP <=> ADP + DTTP  (cytosol)
   Genes: ndk [WP_033244698_1]

53. Nucleoside triphosphate pyrophosphorylase (dttp), EC 3.6.1.19
   DTTP + H2O => DTMP + H+ + Diphosphate  (cytosol)
   Genes: ON22_RS21930 [WP_081595761_1]

54. Nucleoside-diphosphate kinase (ATP:dUDP), EC 2.7.4.6
   ATP + DUDP <=> ADP + DUTP  (cytosol)
   Genes: ndk [WP_033244698_1]

55. Nucleoside triphosphate pyrophosphorylase (dctp), EC 3.6.1.65
   DCTP + H2O => DCMP + H+ + Diphosphate  (cytosol)
   Genes: ON22_RS26540 [WP_051158112_1] or WP_081595657.1 or ON22_RS21930 [WP_081595761_1]

56. Nucleoside triphosphate pyrophosphorylase (ctp), EC 3.6.1.8
   CTP + H2O => CMP + H+ + Diphosphate  (cytosol)
   Genes: ON22_RS26540 [WP_051158112_1] or WP_081595657.1 or ON22_RS21930 [WP_081595761_1]

57. Ribonucleoside-triphosphate reductase (CTP) (flavodoxin)
   CTP + Flavodoxin (reduced) - obsolete => DCTP + H2O + Flavodoxin (oxidized) - obsolete  (cytosol)

58. Diguanylate cyclase
   2 GTP => 2 Diphosphate + Cyclic diguanosine monophosphate  (cytosol)
   Genes: ON22_RS20765 [WP_033243291_1] or ON22_RS04775 [WP_033244372_1] or WP_033244431.1 or ON22_RS06565 [WP_033247372_1] or WP_051157294.1 or ON22_RS22335 [WP_051157943_1] or WP_081595677.1

59. GTP diphosphohydrolase, EC 3.6.1.5
   GTP + 2 H2O => GMP + 2 H+ + 2 Phosphate  (cytosol)
   Genes: ON22_RS16115 [WP_033241569_1]

60. Guanylate kinase (GMP:ATP), EC 2.7.4.8
   ATP + GMP <=> ADP + GDP  (cytosol)
   Genes: gmk [WP_033242314_1]

61. GTP amine hydrolysis (spontaneous)
   GTP + H+ + H2O => Ammonium + XTP  (cytosol)
   Genes: none (spontaneous)

62. Nucleoside triphosphate pyrophosphorylase (xtp), EC 3.6.1.66
   H2O + XTP => H+ + Diphosphate + Xanthosine 5'-phosphate  (cytosol)
   Genes: rdgB [WP_033245886_1]

63. Guanylate cyclase, EC 4.6.1.2
   GTP => 3',5'-Cyclic GMP + Diphosphate  (cytosol)
   Genes: odhI [WP_030520553_1]

64. 3',5'-cyclic-nucleotide phosphodiesterase, EC 3.1.4.35
   3',5'-Cyclic GMP + H2O => GMP + H+  (cytosol)
   Genes: WP_033244158.1

65. Linear diguanylate phosphodiesterase
   H2O + 5-Phosphoguanylyl(3->5)guanosine => 2 GMP + H+  (cytosol)

66. Nucleoside-diphosphate kinase (ATP:GDP), EC 2.7.4.6
   ATP + GDP <=> ADP + GTP  (cytosol)
   Genes: ndk [WP_033244698_1]

67. Nucleoside-diphosphate kinase (ATP:UDP), EC 2.7.4.6
   ATP + UDP <=> ADP + UTP  (cytosol)
   Genes: ndk [WP_033244698_1]

68. Nucleoside triphosphate pyrophosphorylase (utp), EC 3.6.1.8
   H2O + UTP => H+ + Diphosphate + UMP  (cytosol)
   Genes: ON22_RS21930 [WP_081595761_1]

69. Nicotinate-nucleotide adenylyltransferase, EC 2.7.7.18
   ATP + H+ + Nicotinate D-ribonucleotide <=> Deamino-NAD+ + Diphosphate  (cytosol)
   Genes: WP_081595394.1

70. 5'-nucleotidase (XMP), EC 3.1.3.5
   H2O + Xanthosine 5'-phosphate => Phosphate + Xanthosine  (periplasm)
   Genes: ON22_RS24480 [WP_033246388_1]

71. 5'-nucleotidase (IMP), EC 3.1.3.5
   H2O + IMP => Inosine + Phosphate  (periplasm)
   Genes: ON22_RS24480 [WP_033246388_1]

72. 5'-nucleotidase (UMP), EC 3.1.3.5
   H2O + UMP => Phosphate + Uridine  (periplasm)
   Genes: ON22_RS24480 [WP_033246388_1]

73. 5'-nucleotidase (dCMP), EC 3.1.3.89
   DCMP + H2O => Deoxycytidine + Phosphate  (periplasm)
   Genes: ON22_RS24480 [WP_033246388_1]

74. 5'-nucleotidase (CMP), EC 3.1.3.91
   CMP + H2O => Cytidine + Phosphate  (periplasm)
   Genes: ON22_RS24480 [WP_033246388_1]

75. 5'-nucleotidase (dTMP), EC 3.1.3.89
   DTMP + H2O => Phosphate + Thymidine  (periplasm)
   Genes: ON22_RS24480 [WP_033246388_1]

76. 5'-nucleotidase (dAMP), EC 3.1.3.89
   DAMP + H2O => Deoxyadenosine + Phosphate  (periplasm)
   Genes: ON22_RS24480 [WP_033246388_1]

77. 5'-nucleotidase (AMP), EC 3.1.3.5
   AMP + H2O => Adenosine + Phosphate  (periplasm)
   Genes: ON22_RS24480 [WP_033246388_1]

78. 5'-nucleotidase (dGMP), EC 3.1.3.89
   DGMP + H2O => Deoxyguanosine + Phosphate  (periplasm)
   Genes: ON22_RS24480 [WP_033246388_1]

79. 5'-nucleotidase (GMP), EC 3.1.3.5
   GMP + H2O => Guanosine + Phosphate  (periplasm)
   Genes: ON22_RS24480 [WP_033246388_1]

80. Nucleoside-triphosphatase (GTP), EC 3.6.5.6
   GTP + H2O => GDP + H+ + Phosphate  (cytosol)
   Genes: WP_033243600.1 or rsgA [WP_033244021_1]

81. Nucleoside triphosphate pyrophosphorylase (gtp), EC 3.6.1.8
   GTP + H2O => GMP + H+ + Diphosphate  (cytosol)
   Genes: WP_033245774.1 or ON22_RS21930 [WP_081595761_1]

82. Nucleoside triphosphate pyrophosphorylase (atp), EC 3.6.1.8
   ATP + H2O => AMP + H+ + Diphosphate  (cytosol)
   Genes: ON22_RS21930 [WP_081595761_1]

83. Nucleoside triphosphate tripolyhydrolase
   GTP + H2O => Guanosine + Inorganic triphosphate  (cytosol)
   Genes: ON22_RS07525 [WP_033244770_1]

84. Ribonucleoside-diphosphate reductase (ADP), EC 1.17.4.1
   ADP + Reduced thioredoxin => DADP + H2O + Oxidized thioredoxin  (cytosol)
   Genes: trxA [WP_033245197_1] or trxA [WP_033247252_1]

85. Deoxyadenylate kinase, EC 2.7.4.3
   ATP + DAMP <=> ADP + DADP  (cytosol)
   Genes: ON22_RS26580 [WP_033243757_1]

86. Nucleoside-diphosphate kinase (ATP:dADP), EC 2.7.4.6
   ATP + DADP <=> ADP + DATP  (cytosol)
   Genes: ndk [WP_033244698_1]

87. DATP amine hydrolysis (spontaneous)
   DATP + H+ + H2O => DITP + Ammonium  (cytosol)
   Genes: none (spontaneous)

88. Nucleoside triphosphate pyrophosphorylase (ditp), EC 3.6.1.66
   DITP + H2O => DIMP + H+ + Diphosphate  (cytosol)
   Genes: rdgB [WP_033245886_1]

89. 5'-nucleotidase (dIMP)
   DIMP + H2O => Deoxyinosine + Phosphate  (cytosol)

90. Nucleoside triphosphate pyrophosphorylase (datp), EC 3.6.1.19
   DATP + H2O => DAMP + H+ + Diphosphate  (cytosol)
   Genes: ON22_RS21930 [WP_081595761_1]

91. Ribonucleoside-diphosphate reductase (GDP), EC 1.17.4.1
   GDP + Reduced thioredoxin => DGDP + H2O + Oxidized thioredoxin  (cytosol)
   Genes: trxA [WP_033245197_1] or trxA [WP_033247252_1] or (nrdE [WP_033241170_1] and nrdF [WP_033241225_1])

92. Deoxyguanylate kinase (dGMP:ATP), EC 2.7.4.8
   ATP + DGMP <=> ADP + DGDP  (cytosol)
   Genes: gmk [WP_033242314_1]

93. Nucleoside-diphosphate kinase (ATP:dGDP), EC 2.7.4.6
   ATP + DGDP <=> ADP + DGTP  (cytosol)
   Genes: ndk [WP_033244698_1]

94. Nucleoside triphosphate pyrophosphorylase (dgtp), EC 3.6.1.19
   DGTP + H2O => DGMP + H+ + Diphosphate  (cytosol)
   Genes: WP_033245774.1 or ON22_RS21930 [WP_081595761_1]

95. Nucleoside triphosphate tripolyhydrolase, EC 3.1.5.1
   DGTP + H2O => Deoxyguanosine + Inorganic triphosphate  (cytosol)
   Genes: ON22_RS07525 [WP_033244770_1]

96. Ribonucleoside-diphosphate reductase (UDP), EC 1.17.4.1
   Reduced thioredoxin + UDP => DUDP + H2O + Oxidized thioredoxin  (cytosol)
   Genes: trxA [WP_033245197_1] or trxA [WP_033247252_1]

Genes: ON22_RS24020, ON22_RS29355, ON22_RS30635, ON22_RS04520, WP_033246876.1, ON22_RS03990, odhI, ON22_RS03270, ON22_RS31180, ON22_RS24685, ON22_RS09025, ON22_RS28720, WP_081595479.1, WP_086007697.1, ON22_RS16125, ON22_RS06825, ON22_RS16235, lysS, WP_033243866.1, ON22_RS05920, ON22_RS04540, WP_086007688.1, cmk, ON22_RS26580, dcd, gmk, ON22_RS20765, ON22_RS04775, WP_033244431.1, ON22_RS06565, WP_051157294.1, ON22_RS22335, WP_081595677.1, ON22_RS20370, dut, ON22_RS21930, ON22_RS16115, ON22_RS15245, hpt, ON22_RS11465, ndk, WP_081595394.1, ON22_RS24480, WP_033243600.1, rsgA, WP_033245774.1, rdgB, ON22_RS26540, WP_081595657.1, ON22_RS07525, WP_033244158.1, WP_033244349.1, WP_081595909.1, WP_086007820.1, trxA, nrdE, nrdF, WP_081595324.1, ON22_RS31870, ON22_RS22515, pyrH, upp, WP_086007749.1, ON22_RS12815, ON22_RS14840, WP_086007770.1